Organism: Oryza glumaepatula
Source: PlantRegMap
Method: promoter scan with the factor's binding motif, no further support

Genes with the motif in their promoter (581):
EPlOGLuG00000000039, EPlOGLuG00000000138, EPlOGLuG00000000196, EPlOGLuG00000000415, EPlOGLuG00000000527, EPlOGLuG00000000586, EPlOGLuG00000000964, EPlOGLuG00000000996, EPlOGLuG00000001013, EPlOGLuG00000001190, EPlOGLuG00000001229, EPlOGLuG00000001334, EPlOGLuG00000001446, EPlOGLuG00000001547, EPlOGLuG00000001559, EPlOGLuG00000001647, EPlOGLuG00000001825, EPlOGLuG00000001874, EPlOGLuG00000002036, EPlOGLuG00000002095, EPlOGLuG00000002154, EPlOGLuG00000002162, EPlOGLuG00000002241, EPlOGLuG00000002307, EPlOGLuG00000002320,
EPlOGLuG00000002360, EPlOGLuG00000002676, EPlOGLuG00000002830, EPlOGLuG00000002909, EPlOGLuG00000003055, EPlOGLuG00000003340, EPlOGLuG00000003367, EPlOGLuG00000003407, EPlOGLuG00000003440, EPlOGLuG00000003442, EPlOGLuG00000003472, EPlOGLuG00000003541, EPlOGLuG00000003551, EPlOGLuG00000003569, OGLUM01G00670, OGLUM01G03370, OGLUM01G03560, OGLUM01G03820, OGLUM01G05420, OGLUM01G06080, OGLUM01G06900, OGLUM01G07240, OGLUM01G08250, OGLUM01G09710, OGLUM01G11040,
OGLUM01G11460, OGLUM01G13180, OGLUM01G13400, OGLUM01G14490, OGLUM01G14820, OGLUM01G14930, OGLUM01G15410, OGLUM01G16530, OGLUM01G16870, OGLUM01G17890, OGLUM01G20140, OGLUM01G20650, OGLUM01G21030, OGLUM01G21090, OGLUM01G21900, OGLUM01G22080, OGLUM01G22130, OGLUM01G22630, OGLUM01G22870, OGLUM01G23500, OGLUM01G23690, OGLUM01G24160, OGLUM01G24310, OGLUM01G24630, OGLUM01G24830,
OGLUM01G25540, OGLUM01G26120, OGLUM01G27100, OGLUM01G28160, OGLUM01G28760, OGLUM01G30250, OGLUM01G30920, OGLUM01G30960, OGLUM01G32410, OGLUM01G33110, OGLUM01G33280, OGLUM01G35180, OGLUM01G38230, OGLUM01G38430, OGLUM01G38540, OGLUM01G38800, OGLUM01G39030, OGLUM01G39560, OGLUM01G40840, OGLUM01G40910, OGLUM01G41940, OGLUM01G42830, OGLUM01G43960, OGLUM01G44520, OGLUM01G46080,
OGLUM01G46530, OGLUM01G46600, OGLUM01G46740, OGLUM01G46750, OGLUM01G46900, OGLUM01G47130, OGLUM01G47610, OGLUM01G47650, OGLUM01G47890, OGLUM01G48430, OGLUM01G48590, OGLUM01G48620, OGLUM01G48900, OGLUM01G49220, OGLUM02G00140, OGLUM02G00370, OGLUM02G00550, OGLUM02G00570, OGLUM02G01290, OGLUM02G01570, OGLUM02G02300, OGLUM02G03490, OGLUM02G04260, OGLUM02G04270, OGLUM02G04370,
OGLUM02G05590, OGLUM02G05830, OGLUM02G07840, OGLUM02G07970, OGLUM02G08750, OGLUM02G09570, OGLUM02G09600, OGLUM02G09770, OGLUM02G10280, OGLUM02G11040, OGLUM02G11230, OGLUM02G12060, OGLUM02G12690, OGLUM02G13690, OGLUM02G15940, OGLUM02G16590, OGLUM02G17390, OGLUM02G17840, OGLUM02G19200, OGLUM02G19780, OGLUM02G20420, OGLUM02G20680, OGLUM02G20960, OGLUM02G21040, OGLUM02G21250,
OGLUM02G21760, OGLUM02G22310, OGLUM02G23070, OGLUM02G23540, OGLUM02G23890, OGLUM02G24740, OGLUM02G24780, OGLUM02G25490, OGLUM02G26000, OGLUM02G26790, OGLUM02G27200, OGLUM02G28690, OGLUM02G29030, OGLUM02G32810, OGLUM02G34590, OGLUM02G35510, OGLUM02G35650, OGLUM02G36690, OGLUM02G37520, OGLUM02G38260, OGLUM02G39270, OGLUM03G00200, OGLUM03G00640, OGLUM03G01250, OGLUM03G01500,
OGLUM03G03820, OGLUM03G03890, OGLUM03G06340, OGLUM03G06550, OGLUM03G06720, OGLUM03G07370, OGLUM03G07430, OGLUM03G07690, OGLUM03G07700, OGLUM03G07810, OGLUM03G07860, OGLUM03G08530, OGLUM03G09390, OGLUM03G15890, OGLUM03G15900, OGLUM03G16340, OGLUM03G16790, OGLUM03G16840, OGLUM03G18260, OGLUM03G19780, OGLUM03G20400, OGLUM03G20890, OGLUM03G21490, OGLUM03G22000, OGLUM03G23560,
OGLUM03G25200, OGLUM03G25690, OGLUM03G25850, OGLUM03G26120, OGLUM03G26660, OGLUM03G27210, OGLUM03G27330, OGLUM03G29350, OGLUM03G30010, OGLUM03G30410, OGLUM03G31060, OGLUM03G31710, OGLUM03G32620, OGLUM03G33420, OGLUM03G34520, OGLUM03G36350, OGLUM03G37070, OGLUM03G37100, OGLUM03G37720, OGLUM03G39300, OGLUM03G39570, OGLUM03G39870, OGLUM03G40340, OGLUM03G41490, OGLUM04G00190,
OGLUM04G00290, OGLUM04G00590, OGLUM04G00600, OGLUM04G01220, OGLUM04G01820, OGLUM04G01880, OGLUM04G02330, OGLUM04G02360, OGLUM04G02730, OGLUM04G03730, OGLUM04G04470, OGLUM04G06290, OGLUM04G07430, OGLUM04G08490, OGLUM04G08740, OGLUM04G09790, OGLUM04G10590, OGLUM04G12130, OGLUM04G12440, OGLUM04G14830, OGLUM04G15010, OGLUM04G15800, OGLUM04G16120, OGLUM04G17460, OGLUM04G17940,
OGLUM04G18090, OGLUM04G19370, OGLUM04G19780, OGLUM04G21910, OGLUM04G22060, OGLUM04G23280, OGLUM04G24310, OGLUM04G24520, OGLUM04G25040, OGLUM04G25380, OGLUM04G26850, OGLUM04G28120, OGLUM05G00110, OGLUM05G00690, OGLUM05G00700, OGLUM05G00810, OGLUM05G00880, OGLUM05G01800, OGLUM05G02640, OGLUM05G02790, OGLUM05G02860, OGLUM05G05030, OGLUM05G05060, OGLUM05G06110, OGLUM05G06690,
OGLUM05G07050, OGLUM05G07560, OGLUM05G08650, OGLUM05G09930, OGLUM05G11140, OGLUM05G12420, OGLUM05G14190, OGLUM05G14210, OGLUM05G14870, OGLUM05G14890, OGLUM05G15000, OGLUM05G15180, OGLUM05G15960, OGLUM05G16720, OGLUM05G17470, OGLUM05G17730, OGLUM05G18720, OGLUM05G20390, OGLUM05G21540, OGLUM05G23700, OGLUM05G23920, OGLUM05G24520, OGLUM05G26760, OGLUM05G29020, OGLUM06G00060,
OGLUM06G00590, OGLUM06G01380, OGLUM06G01860, OGLUM06G02260, OGLUM06G02300, OGLUM06G03630, OGLUM06G05250, OGLUM06G05320, OGLUM06G05330, OGLUM06G05360, OGLUM06G07570, OGLUM06G07610, OGLUM06G07980, OGLUM06G08330, OGLUM06G09030, OGLUM06G09360, OGLUM06G11410, OGLUM06G11640, OGLUM06G12000, OGLUM06G12120, OGLUM06G12600, OGLUM06G12960, OGLUM06G13230, OGLUM06G13550, OGLUM06G13650,
OGLUM06G14400, OGLUM06G14530, OGLUM06G14560, OGLUM06G14950, OGLUM06G15530, OGLUM06G16450, OGLUM06G16900, OGLUM06G18470, OGLUM06G20100, OGLUM06G20240, OGLUM06G20660, OGLUM06G21290, OGLUM06G21820, OGLUM06G23000, OGLUM06G23300, OGLUM06G24400, OGLUM06G24480, OGLUM06G25580, OGLUM06G25690, OGLUM06G25710, OGLUM06G25740, OGLUM06G26730, OGLUM06G26890, OGLUM06G26900, OGLUM06G26990,
OGLUM06G27750, OGLUM06G29650, OGLUM07G00070, OGLUM07G00570, OGLUM07G01150, OGLUM07G01780, OGLUM07G02080, OGLUM07G02330, OGLUM07G02550, OGLUM07G03740, OGLUM07G04530, OGLUM07G04690, OGLUM07G06010, OGLUM07G08790, OGLUM07G08820, OGLUM07G13040, OGLUM07G13420, OGLUM07G13780, OGLUM07G14870, OGLUM07G15090, OGLUM07G16280, OGLUM07G16940, OGLUM07G18380, OGLUM07G18810, OGLUM07G19270,
OGLUM07G19540, OGLUM07G19630, OGLUM07G20840, OGLUM07G21090, OGLUM07G21970, OGLUM07G22090, OGLUM07G22440, OGLUM07G23040, OGLUM07G23360, OGLUM07G23490, OGLUM07G23550, OGLUM07G23990, OGLUM07G24030, OGLUM07G24050, OGLUM07G25970, OGLUM07G26350, OGLUM07G27220, OGLUM07G27380, OGLUM08G00100, OGLUM08G00520, OGLUM08G01130, OGLUM08G02320, OGLUM08G02820, OGLUM08G03530, OGLUM08G03660,
OGLUM08G03740, OGLUM08G03870, OGLUM08G04750, OGLUM08G05180, OGLUM08G05310, OGLUM08G05660, OGLUM08G05830, OGLUM08G05940, OGLUM08G06130, OGLUM08G06190, OGLUM08G07140, OGLUM08G07670, OGLUM08G08570, OGLUM08G08750, OGLUM08G10070, OGLUM08G11150, OGLUM08G11930, OGLUM08G13510, OGLUM08G13930, OGLUM08G14540, OGLUM08G15370, OGLUM08G17710, OGLUM08G17730, OGLUM08G20550, OGLUM08G20960,
OGLUM08G21610, OGLUM08G22080, OGLUM08G22100, OGLUM08G23170, OGLUM08G23590, OGLUM08G24000, OGLUM09G03430, OGLUM09G04890, OGLUM09G05320, OGLUM09G06060, OGLUM09G07580, OGLUM09G07740, OGLUM09G07860, OGLUM09G08600, OGLUM09G08920, OGLUM09G09570, OGLUM09G09820, OGLUM09G11100, OGLUM09G12320, OGLUM09G16480, OGLUM09G16920, OGLUM09G18600, OGLUM09G19570, OGLUM09G20320, OGLUM09G20640,
OGLUM09G20760, OGLUM10G00060, OGLUM10G00360, OGLUM10G00760, OGLUM10G00800, OGLUM10G01170, OGLUM10G01470, OGLUM10G02110, OGLUM10G02730, OGLUM10G05240, OGLUM10G05390, OGLUM10G06310, OGLUM10G07320, OGLUM10G08460, OGLUM10G08950, OGLUM10G09390, OGLUM10G09400, OGLUM10G09920, OGLUM10G09950, OGLUM10G10840, OGLUM10G11880, OGLUM10G12610, OGLUM10G12620, OGLUM10G12630, OGLUM10G12700,
OGLUM10G13280, OGLUM10G13370, OGLUM10G13820, OGLUM10G14100, OGLUM10G15610, OGLUM10G16790, OGLUM10G17040, OGLUM10G17320, OGLUM10G17490, OGLUM10G17850, OGLUM10G18030, OGLUM10G18050, OGLUM10G18170, OGLUM10G18340, OGLUM10G18650, OGLUM10G19240, OGLUM10G19550, OGLUM10G19580, OGLUM11G00110, OGLUM11G00150, OGLUM11G02110, OGLUM11G02350, OGLUM11G02840, OGLUM11G03290, OGLUM11G03360,
OGLUM11G03410, OGLUM11G04350, OGLUM11G06480, OGLUM11G06850, OGLUM11G08380, OGLUM11G08790, OGLUM11G09030, OGLUM11G09050, OGLUM11G09860, OGLUM11G10240, OGLUM11G10740, OGLUM11G11280, OGLUM11G11370, OGLUM11G11740, OGLUM11G13990, OGLUM11G14360, OGLUM11G14620, OGLUM11G15030, OGLUM11G15520, OGLUM11G16110, OGLUM11G16280, OGLUM11G16800, OGLUM11G17010, OGLUM11G17270, OGLUM11G17490,
OGLUM11G17500, OGLUM11G17530, OGLUM11G17710, OGLUM11G18100, OGLUM11G18580, OGLUM11G19020, OGLUM11G19330, OGLUM11G19660, OGLUM11G20100, OGLUM11G20170, OGLUM11G20910, OGLUM11G21430, OGLUM11G21640, OGLUM11G21870, OGLUM11G22070, OGLUM11G22180, OGLUM11G22240, OGLUM11G22270, OGLUM11G22860, OGLUM12G00160, OGLUM12G00450, OGLUM12G01300, OGLUM12G01740, OGLUM12G04800, OGLUM12G05090,
OGLUM12G05520, OGLUM12G05890, OGLUM12G06780, OGLUM12G07210, OGLUM12G08160, OGLUM12G08490, OGLUM12G09270, OGLUM12G09740, OGLUM12G09890, OGLUM12G11610, OGLUM12G13760, OGLUM12G13880, OGLUM12G15070, OGLUM12G15550, OGLUM12G16030, OGLUM12G16180, OGLUM12G17460, OGLUM12G17710, OGLUM12G17860, OGLUM12G18020, OGLUM12G18670, OGLUM12G18720, OGLUM12G18910, OGLUM12G19220, OGLUM12G20470,
OGLUM12G20480, OGLUM12G21030, OGLUM12G21110, OGLUM12G21380, OGLUM12G21720, OGLUM12G21930

Regulon: OGLUM05G12420 targets
